Pathway: Two-component system - Citricoccus muralis
KEGG pathway cmua02020
Organism: Citricoccus muralis (Prokaryotes > Bacteria > Actinomycetota > Citricoccus)
The steps and any description are KEGG's general ones. This genome's genes are matched to them by orthology.
Class: Environmental Information Processing > Signal transduction

[Interactions and regulation (reference wiring, genes placed by orthology)]
* Key: -> activation, -| inhibition, => induced expression, =| repressed expression, --- binding, -+- dissociation, ..> indirect effect, -/- lost interaction, ... state change.
* Orthophosphate is linked to P8192_03535 [senX3] (relation type not given)
* P8192_03535 [senX3] -> P8192_03540 [regX3] (phosphorylation)
* P8192_03540 [regX3] => P8192_11830 [ALP]; P8192_01390 [pstS]; P8192_03535 [senX3]
* P8192_10185 [desK] -> P8192_10190 [desR]/P8192_11620 [desR] (phosphorylation)
* mtrB -> mtrA (phosphorylation)
* mtrA => dnaA

[Genes]
* P8192_11830: alkaline phosphatase [K01077; EC 3.1.3.1]
* P8192_03535: ATP-binding protein [K07768; EC 2.7.13.3]
* P8192_03540: response regulator transcription factor [K07776]
* P8192_01390: phosphate ABC transporter substrate-binding protein PstS [K02040]
* P8192_06100: tripartite tricarboxylate transporter permease [K07793]
* P8192_12530: tripartite tricarboxylate transporter permease [K07793]
* P8192_12535: tripartite tricarboxylate transporter TctB family protein [K07794]
* P8192_02480: tripartite tricarboxylate transporter substrate binding protein [K07795]
* P8192_12540: tripartite tricarboxylate transporter substrate binding protein [K07795]
* P8192_07650: COX15/CtaA family protein [K02259; EC 1.17.99.9]
* P8192_09595: trypsin-like peptidase domain-containing protein [K08372; EC 3.4.21.-]
* mtrB (P8192_09515): MtrAB system histidine kinase MtrB [K07654; EC 2.7.13.3]
* mtrA (P8192_09520): MtrAB system response regulator MtrA [K07670]
* dnaA (P8192_00005): chromosomal replication initiator protein DnaA [K02313]
* P8192_10445: M15 family metallopeptidase [K07260; EC 3.4.17.14]
* P8192_11845: ABC transporter permease [K09813]
* P8192_11840: ATP-binding cassette domain-containing protein [K09814; EC 7.6.2.-]
* P8192_02185: CoA ester lyase [K01644; EC 4.1.3.34]
* P8192_12845: CoA ester lyase [K01644; EC 4.1.3.34]
* P8192_13630: CoA ester lyase [K01644; EC 4.1.3.34]
* P8192_02620: NAD-dependent malic enzyme [K00027; EC 1.1.1.38]
* P8192_10185: histidine kinase [K07778; EC 2.7.13.3]
* P8192_10190: response regulator transcription factor [K07693]
* P8192_11620: response regulator transcription factor [K07693]
* P8192_11430: ATPase, T2SS/T4P/T4SS family [K02283; EC 7.4.2.8]
* P8192_11425: hypothetical protein [K12510]
* P8192_11420: type II secretion system F family protein [K12511]
* P8192_08950: P-II family nitrogen regulator [K04751]
* glnA (P8192_08645): type I glutamate--ammonia ligase [K01915; EC 6.3.1.2]
* P8192_08685: glutamine synthetase family protein [K01915; EC 6.3.1.2]
* P8192_02020: TIGR00366 family protein [K02106]
* P8192_05940: acetyl-CoA C-acetyltransferase [K00626; EC 2.3.1.9]
* P8192_07780: acetyl-CoA C-acetyltransferase [K00626; EC 2.3.1.9]
* P8192_13560: thiolase family protein [K00626; EC 2.3.1.9]
* dctP (P8192_01250): TRAP transporter substrate-binding protein DctP [K11688]
* P8192_03705: TRAP transporter substrate-binding protein [K11688]
* dctP (P8192_12675): TRAP transporter substrate-binding protein DctP [K11688]
* P8192_01265: TRAP transporter small permease [K11689]
* P8192_03710: TRAP transporter small permease [K11689]
* P8192_12680: TRAP transporter small permease [K11689]
* P8192_03715: TRAP transporter large permease [K11690]
* P8192_12685: TRAP transporter large permease [K11690]
* P8192_11475: Crp/Fnr family transcriptional regulator [K10914]
* glsA (P8192_04015): glutaminase [K01425; EC 3.5.1.2]
* glsA (P8192_04210): glutaminase [K01425; EC 3.5.1.2]
* glsA (P8192_13035): glutaminase [K01425; EC 3.5.1.2]
* P8192_08555: cytochrome ubiquinol oxidase subunit I [K00425; EC 7.1.1.7]
* cydB (P8192_08550): cytochrome d ubiquinol oxidase subunit II [K00426; EC 7.1.1.7]
* P8192_01755: low molecular weight phosphotyrosine protein phosphatase [K25307; EC 3.1.3.48]
* P8192_03310: low molecular weight phosphatase family protein [K25307; EC 3.1.3.48]
* wecB (P8192_06645): UDP-N-acetylglucosamine 2-epimerase (non-hydrolyzing) [K01791; EC 5.1.3.14]
* wecC (P8192_00855): UDP-N-acetyl-D-mannosamine dehydrogenase [K02472; EC 1.1.1.336]
* wecC (P8192_06550): UDP-N-acetyl-D-mannosamine dehydrogenase [K02472; EC 1.1.1.336]
